Organism: Magnolia biondii
Source: MapMan bin assignment (PLAZA 5.0)

Genes assigned to this bin (3):
- MBI02_g36660_MAGBIO
- MBI05_g11573_MAGBIO
- MBI05_g34473_MAGBIO

MapMan bin: Protein biosynthesis > translation elongation > eEF1 aminoacyl-tRNA binding factor activity > aminoacyl-tRNA binding factor (eEF1A)
Identifier: 17.5.1.1
Parent bin: Protein biosynthesis > translation elongation > eEF1 aminoacyl-tRNA binding factor activity
